# Cell cycle - Caulobacter - Aurantimonas sp. HBX-1
KEGG pathway aub04112
Organism: Aurantimonas sp. HBX-1 (Prokaryotes > Bacteria > Alphaproteobacteria > Aurantimonas)
The steps and any description are KEGG's general ones. This genome's genes are matched to them by orthology.
Only part of this genome's gene assignments is listed here.
Class: Cellular Processes > Cell growth and death

Interactions and regulation (reference wiring, genes placed by orthology):
  Key: -> activation, -| inhibition, => induced expression, =| repressed expression, --- binding, -+- dissociation, ..> indirect effect, -/- lost interaction, ... state change.
  dnaA => LXB15_10995 [dnaB]
  LXB15_13755 [chpT] -> ctrA (phosphorylation)
  ctrA => ftsZ; ftsA; ftsW; murG; LXB15_02020 [flp]; LXB15_08390 [pleD]
  clpX -| ctrA

Genes:
  lon (LXB15_08225): ATP-dependent Lon protease [K01338; EC 3.4.21.53]
  dnaA (LXB15_18305): chromosomal replication initiator protein [K02313]
  LXB15_10995: replicative DNA helicase [K02314; EC 5.6.2.3]
  LXB15_08390: PleD family two-component system response regulator [K02488; EC 2.7.7.65]
  murG (LXB15_05275): UDP-N-acetylglucosamine--N-acetylmuramyl-(pentapeptide) pyrophosphoryl-undecaprenol N-acetylglucosamine transferase [K02563; EC 2.4.1.227]
  LXB15_02020: Flp family type IVb pilin [K02651]
  ftsZ (LXB15_05305): cell division protein FtsZ [K03531]
  clpX (LXB15_08220): ATP-dependent Clp protease ATP-binding subunit ClpX [K03544]
  ftsW (LXB15_05270): putative lipid II flippase FtsW [K03588; EC 2.4.99.28]
  ftsA (LXB15_05300): cell division protein FtsA [K03590]
  LXB15_17275: TIGR02281 family clan AA aspartic protease [K06985]
  rseP (LXB15_09160): regulator of sigma E protease [K11749; EC 3.4.24.-]
  ctrA (LXB15_13745): two-component system, cell cycle response regulator CtrA [K13584]
  LXB15_13755: histidine phosphotransferase family protein [K13588]
